# Mannose type O-glycan biosynthesis - Hippoglossus stenolepis (Pacific halibut)
KEGG pathway hsp00515
Organism: Hippoglossus stenolepis (Pacific halibut) (Eukaryotes > Animals > Fishes > other Teleostei)
Derived from the reference map by orthology, which does not show that the pathway is active here.
Class: Metabolism > Glycan biosynthesis and metabolism

O-glycan biosynthesis, mannose type (core M3) (module M00872, complete in this genome):
1) Dolichyl phosphate D-mannose + [Protein]-L-serine => (Man)1 (Ser/Thr)1. Dolichyl phosphate D-mannose + [Protein]-L-serine <=> Dolichyl phosphate + G13027 (R07620, EC 2.4.1.109). Catalysed by dolichyl-phosphate-mannose-protein mannosyltransferase: pomt1 (118114684), pomt2 (118116886).
2) (Man)1 (Ser/Thr)1 => (GlcNAc)1 (Man)1 (Ser/Thr)1. UDP-N-acetyl-D-glucosamine + G13027 <=> UDP + G13087 (R11407, EC 2.4.1.312). Catalysed by protein O-mannose beta-1,4-N-acetylglucosaminyltransferase: pomgnt2 (118114080).
3) (GlcNAc)1 (Man)1 (Ser/Thr)1 => O-mannose core M3. G13087 + UDP-N-acetyl-D-galactosamine <=> O-mannose core M3 + UDP (R12292, EC 2.4.1.313). Catalysed by beta-1,3-N-acetylgalactosaminyltransferase 2: b3galnt2 (118119400).
4) O-mannose core M3 => Phospho-core M3. O-mannose core M3 + ATP <=> Phospho-core M3 + ADP (R12293, EC 2.7.1.183). Catalysed by glycoprotein-mannosyl O6-kinase: pomk (118098074).
5) New starting compound: CTP + D-Ribitol 5-phosphate => CDP-ribitol. CTP + D-Ribitol 5-phosphate <=> Diphosphate + CDP-ribitol (R02921, EC 2.7.7.40). Catalysed by D-ribitol-5-phosphate cytidylyltransferase: crppa (118114268).
6) CDP-ribitol + Phospho-core M3 => (GalNAc)1 (GlcNAc)1 (Man)1 (Rib-ol)1 (P)2 (Ser/Thr)1. Phospho-core M3 + CDP-ribitol <=> G13093 + CMP (R12294, EC 2.7.8.-). Catalysed by fukutin: fktn (118125431).
7) (GalNAc)1 (GlcNAc)1 (Man)1 (Rib-ol)1 (P)2 (Ser/Thr)1 => (GalNAc)1 (GlcNAc)1 (Man)1 (Rib-ol)2 (P)3 (Ser/Thr)1. G13093 + CDP-ribitol <=> G13094 + CMP (R12295, EC 2.7.8.-). Catalysed by fukutin-related protein: fkrp (118106418).
8) (GalNAc)1 (GlcNAc)1 (Man)1 (Rib-ol)2 (P)3 (Ser/Thr)1 => (GalNAc)1 (GlcNAc)1 (Man)1 (Rib-ol)2 (Xyl)1 (P)3 (Ser/Thr)1. UDP-D-xylose + G13094 <=> UDP + G13095 (R12244, EC 2.4.2.61). Catalysed by alpha-dystroglycan beta1,4-xylosyltransferase: rxylt1 (118110149).
9) (GalNAc)1 (GlcNAc)1 (Man)1 (Rib-ol)2 (Xyl)1 (P)3 (Ser/Thr)1 => (GalNAc)1 (GlcA)1 (GlcNAc)1 (Man)1 (Rib-ol)2 (Xyl)1 (P)3 (Ser/Thr)1. G13095 + UDP-D-glucuronate <=> G13096 + UDP (R12296, EC 2.4.1.-). Catalysed by beta-1,4-glucuronyltransferase 1: b4gat1 (118102784).
10) (GalNAc)1 (GlcA)1 (GlcNAc)1 (Man)1 (Rib-ol)2 (Xyl)1 (P)3 (Ser/Thr)1 => (GalNAc)1 (GlcA)1 (GlcNAc)1 (Man)1 (Rib-ol)2 (Xyl)2 (P)3 (Ser/Thr)1. G13096 + UDP-D-xylose <=> G13097 + UDP (R12297, EC 2.4.2.-). Catalysed by glycosyltransferase-like protein LARGE: large1 (118101374), large2 (118110809).
11) (GalNAc)1 (GlcA)1 (GlcNAc)1 (Man)1 (Rib-ol)2 (Xyl)2 (P)3 (Ser/Thr)1 => (GalNAc)1 (GlcA)2 (GlcNAc)1 (Man)1 (Rib-ol)2 (Xyl)2 (P)3 (Ser/Thr)1. G13097 + UDP-D-glucuronate <=> G13098 + UDP (R12298, EC 2.4.1.-). Catalysed by glycosyltransferase-like protein LARGE: large1, large2.

Further reactions:
- (Man)1 (Ser/Thr)1 => (GlcNAc)1 (Man)1 (Ser/Thr)1. UDP-N-acetyl-D-glucosamine + G13027 <=> UDP + G13026 (R07619, EC 2.4.1.-). Catalysed by beta-1,2-N-acetylglucosaminyltransferase: pomgnt1 (118121098).
- (GlcNAc)1 (Man)1 (Ser/Thr)1 => (GlcNAc)2 (Man)1 (Ser/Thr)1. UDP-N-acetyl-D-glucosamine + G13026 <=> UDP + G13028 (R07621, EC 2.4.1.-). Catalysed by mannosyl alpha-1,6-glycoprotein beta-1,6-N-acetyl-glucosaminyltransferase, isozyme B: 118122819.

Other genes on the map:
- b3gat1a (118106208): galactosylgalactosylxylosylprotein 3-beta-glucuronosyltransferase 1 isoform X1 [K00735; EC 2.4.1.135]
- b3gat1b (118122545): galactosylgalactosylxylosylprotein 3-beta-glucuronosyltransferase 1 [K00735; EC 2.4.1.135]
- st3gal3b (118118158): ST3 beta-galactoside alpha-2,3-sialyltransferase 3b isoform X1 [K00781; EC 2.4.3.6]
- st3gal3a (118120678): ST3 beta-galactoside alpha-2,3-sialyltransferase 3a isoform X1 [K00781; EC 2.4.3.6]
- 118101583: 4-galactosyl-N-acetylglucosaminide 3-alpha-L-fucosyltransferase 9-like isoform X1 [K03663; EC 2.4.1.152]
- 118101620: 4-galactosyl-N-acetylglucosaminide 3-alpha-L-fucosyltransferase 9-like [K03663; EC 2.4.1.152]
- fut9a (118117070): 4-galactosyl-N-acetylglucosaminide 3-alpha-L-fucosyltransferase 9 [K03663; EC 2.4.1.152]
- 118105780: galactoside alpha-1,3-fucosyltransferase 4 [K07632; EC 2.4.1.-]
- 118098933: beta-1,4-galactosyltransferase 1 [K07966; EC 2.4.1.22, 2.4.1.90, 2.4.1.38, 2.4.1.-]
- b4galt1l (118112533): beta-1,4-galactosyltransferase 1 [K07966; EC 2.4.1.22, 2.4.1.90, 2.4.1.38, 2.4.1.-]
- b4galt2 (118118390): beta-1,4-galactosyltransferase 2 [K07967; EC 2.4.1.22, 2.4.1.90, 2.4.1.38, 2.4.1.-]
- b4galt3 (118111034): beta-1,4-galactosyltransferase 3 [K07968; EC 2.4.1.90, 2.4.1.38, 2.4.1.-]
- si:dkey-199f5.8 (118114391): beta-1,4-galactosyltransferase 3 [K07968; EC 2.4.1.90, 2.4.1.38, 2.4.1.-]
- chst10 (118103361): carbohydrate 3-sulfotransferase 10 [K09674; EC 2.8.2.-]
- b3gat2 (118119394): galactosylgalactosylxylosylprotein 3-beta-glucuronosyltransferase 2 [K10157; EC 2.4.1.135]

Modules complete in this genome:
- O-glycan biosynthesis, mannose type (core M3) (M00872)
